One subsystem of Path2Models BMID000000142524, a genome-scale metabolic model of Erwinia pyrifoliae (strain DSM 12163 / CIP 106111 / Ep16/96): 33 reactions and 32 genes.
The model assigns no subsystems; reactions are grouped by the KEGG pathway of their KEGG reaction, so a group may be only a fragment of its pathway. Arrows are two-way because the pipeline did not curate directions.

- 2-oxoglutarate + L-2,4-diazaniumylbutyrate ⇌ L-aspartate 4-semialdehyde + L-glutamate in the intracellular. L-2,4-diaminobutyrate:2-oxoglutarate 4-aminotransferase (EC 2.6.1.-, 2.6.1.76), encoded by EPYR_00473. KEGG R06977.
- H(+) + 4-phosphonato-L-aspartic acid(2-) + NADPH ⇌ L-aspartate 4-semialdehyde + NADP(+) + phosphate in the intracellular. L-Aspartate-4-semialdehyde:NADP+ oxidoreductase (phosphorylating) (EC 1.2.1.11), encoded by EPYR_03719. KEGG R02291.
- H(+) + NADH(2-) + L-aspartate 4-semialdehyde ⇌ L-homoserine zwitterion + NAD(+) in the intracellular. L-Homoserine:NAD+ oxidoreductase (EC 1.1.1.3), encoded by EPYR_00160 or EPYR_00726. KEGG R01773.
- H(+) + O-phosphonato-L-homoserine(2-) + ADP ⇌ ATP + L-homoserine zwitterion in the intracellular. ATP:L-homoserine O-phosphotransferase (EC 2.7.1.39), encoded by EPYR_00727. KEGG R01771.
- H(+) + L-aspartate 4-semialdehyde + NADPH ⇌ L-homoserine zwitterion + NADP(+) in the intracellular. L-homoserine:NADP+ oxidoreductase (EC 1.1.1.3), encoded by EPYR_00160 or EPYR_00726. KEGG R01775.
- H2O + betaine aldehyde + NADP(+) ⇌ 2 H(+) + betaine + NADPH in the intracellular. p-Cumic alcohol:NADP+ oxidoreductase (EC 1.2.1.8), encoded by EPYR_02019. KEGG R02566.
- H2O + betaine aldehyde + NAD(+) ⇌ 2 H(+) + NADH(2-) + betaine in the intracellular. p-cumic alcohol:NAD+ oxidoreductase (EC 1.2.1.3, 1.2.1.8), encoded by EPYR_02019. KEGG R02565.
- homocysteine zwitterion + betaine ⇌ N,N-dimethylglycine zwitterion + L-methionine zwitterion in the intracellular. Trimethylaminoacetate:L-homosysteine S-methyltransferase (EC 2.1.1.5), encoded by EPYR_00228 or EPYR_02885. KEGG R02821.
- H(+) + NADH(2-) + 3-phospho-hydroxypyruvate ⇌ 3-phospho-D-glycerate + NAD(+) in the intracellular. 3-Phospho-D-glycerate:NAD+ 2-oxidoreductase (EC 1.1.1.95), encoded by EPYR_03190. KEGG R01513.
- 3-phospho-D-glycerate ⇌ 2-phospho-D-glycerate in the intracellular. 2-Phospho-D-glycerate 2,3-phosphomutase (EC 5.4.2.1, 5.4.2.4), encoded by EPYR_00718 or EPYR_02617. KEGG R01518.
- H(+) + 3-phospho-D-glycerate + ADP ⇌ D-glycerate + ATP in the intracellular. ATP:(R)-glycerate 3-phosphotransferase (EC 2.7.1.31), encoded by EPYR_03079. KEGG R01514.
- H(+) + NADH(2-) + 3-hydroxypyruvate ⇌ D-glycerate + NAD(+) in the intracellular. D-Glycerate:NAD+ 2-oxidoreductase (EC 1.1.1.26, 1.1.1.29, 1.1.1.79, 1.1.1.81), encoded by EPYR_01573. KEGG R01388.
- H(+) + 3-hydroxypyruvate + NADPH ⇌ D-glycerate + NADP(+) in the intracellular. D-Glycerate:NADP+ 2-oxidoreductase (EC 1.1.1.79, 1.1.1.81, 1.1.1.92), encoded by EPYR_01573. KEGG R01392.
- H(+) + betaine aldehyde + NADPH ⇌ NADP(+) + choline in the intracellular. R08558 (EC 1.1.1.-, 1.1.1.1), encoded by EPYR_02018. KEGG R08558.
- choline + an oxidized electron acceptor ⇌ AH2 + betaine aldehyde in the intracellular. choline:acceptor 1-oxidoreductase (EC 1.1.99.1), encoded by EPYR_02018. KEGG R01025.
- H(+) + NADH(2-) + betaine aldehyde ⇌ NAD(+) + choline in the intracellular. R08557 (EC 1.1.1.-, 1.1.1.1, 1.1.99.1), encoded by EPYR_02018. KEGG R08557.
- H(+) + NADH(2-) + lipoylprotein ⇌ dihydrolipoylprotein + NAD(+) in the intracellular. dihydrolipoylprotein:NAD+ oxidoreductase (EC 1.8.1.4), encoded by EPYR_00836. KEGG R03815.
- NH4(+) + dihydrolipoylprotein + (6R)-5,10-methylenetetrahydrofolate ⇌ (6S)-5,6,7,8-tetrahydrofolate + S(8)-aminomethyldihydrolipoylprotein in the intracellular. S-aminomethyldihydrolipoylprotein:(6S)-tetrahydrofolate aminomethyltransferase (ammonia-forming) (EC 2.1.2.10), encoded by EPYR_03180 or EPYR_01084. KEGG R04125.
- CO(2) + S(8)-aminomethyldihydrolipoylprotein ⇌ glycine + lipoylprotein in the intracellular. glycine:lipoylprotein oxidoreductase (decarboxylating and acceptor-aminomethylating) (EC 1.4.4.2), encoded by EPYR_03178. KEGG R03425.
- glycine + acetaldehyde ⇌ L-allothreonine zwitterion in the intracellular. L-Allothreonine acetaldehyde-lyase (EC 4.1.2.48, 4.1.2.49, 4.1.2.5), encoded by EPYR_02482. KEGG R06171.
- L-ornithinium(1+) + guanidinoacetic acid zwitterion ⇌ glycine + L-argininium(1+) in the intracellular. L-Arginine:glycine amidinotransferase (EC 2.1.4.1), encoded by EPYR_00119 or EPYR_03348. KEGG R00565.
- (6R)-5,10-methylenetetrahydrofolate + H2O + glycine ⇌ L-serine + (6S)-5,6,7,8-tetrahydrofolate in the intracellular. 5,10-Methylenetetrahydrofolate:glycine hydroxymethyltransferase (EC 2.1.2.1), encoded by EPYR_01084 or EPYR_03180. KEGG R00945.
- H2O + O-phospho-L-serine ⇌ L-serine + phosphate in the intracellular. O-phospho-L-serine phosphohydrolase (EC 3.1.3.2, 3.1.3.26, 3.1.3.3, 3.1.3.8), encoded by EPYR_00701. KEGG R00582.
- NH4(+) + pyruvate ⇌ L-serine in the intracellular. L-serine ammonia-lyase (EC 4.2.1.13, 4.3.1.15, 4.3.1.17, 4.3.1.19), encoded by EPYR_01724 or EPYR_00183. KEGG R00220.
- H(+) + CMP + 3-sn-phosphatidyl-L-serine ⇌ a CDP-diacylglycerol + L-serine in the intracellular. CDP-diacylglycerol:L-serine 3-phosphatidyltransferase (EC 2.7.8.8), encoded by EPYR_00954. KEGG R01800.
- H2O + D-glyceraldehyde 3-phosphate + L-tryptophan zwitterion ⇌ L-serine + (1S,2R)-1-C-(indol-3-yl)glycerol 3-phosphate(2-) in the intracellular. L-serine hydro-lyase [adding 1-C-(indol-3-yl)glycerol 3-phosphate; L-tryptophan and glyceraldehyde-3-phosphate-forming] (EC 4.2.1.20), encoded by EPYR_01795 or EPYR_01796. KEGG R02722.
- L-serine + glyoxylate ⇌ glycine + 3-hydroxypyruvate in the intracellular. L-Serine:glyoxylate aminotransferase (EC 2.6.1.45), encoded by EPYR_01084. KEGG R00588.
- glycine + acetaldehyde ⇌ L-threonine zwitterion in the intracellular. L-threonine acetaldehyde-lyase (glycine-forming) (EC 4.1.2.48, 4.1.2.5), encoded by EPYR_02482. KEGG R00751.
- NH4(+) + 2-oxobutanoate ⇌ L-threonine zwitterion in the intracellular. L-threonine ammonia-lyase (2-oxobutanoate-forming) (EC 4.3.1.19), encoded by EPYR_00183. KEGG R00996.
- O-phosphonato-L-homoserine(2-) + H2O ⇌ L-threonine zwitterion + phosphate in the intracellular. O-phospho-L-homoserine phosphate-lyase (adding water;L-threonine-forming) (EC 4.2.3.1, 4.2.99.2), encoded by EPYR_00728. KEGG R01466.
- 2-oxoglutarate + O-phospho-L-serine ⇌ 3-phospho-hydroxypyruvate + L-glutamate in the intracellular. 3-Phosphoserine:2-oxoglutarate aminotransferase (EC 2.6.1.52), encoded by EPYR_02454. KEGG R04173.
- ATP + L-aspartate(1-) ⇌ 4-phosphonato-L-aspartic acid(2-) + ADP in the intracellular. ATP:L-aspartate 4-phosphotransferase (EC 2.7.2.4), encoded by EPYR_00160 or EPYR_00726 or EPYR_03591. KEGG R00480.
- H(+) + L-2,4-diazaniumylbutyrate ⇌ CO(2) + propane-1,3-diamine in the intracellular. L-2,4-diaminobutanoate carboxy-lyase (EC 4.1.1.86), encoded by EPYR_00474 or EPYR_03489. KEGG R07650.

Subsystem: Glycine, serine and threonine metabolism